Organism: Utricularia gibba
Source: MapMan bin assignment (PLAZA 5.0)

Genes assigned to this bin (1):
- unitig_8.g4849

MapMan bin: Protein homeostasis > ubiquitin-proteasome system > ubiquitin-fold protein deconjugation > SUMO deconjugation > protease (SPF)
Identifier: 19.2.3.2.2
Parent bin: Protein homeostasis > ubiquitin-proteasome system > ubiquitin-fold protein deconjugation > SUMO deconjugation
